Organism: Natrialba magadii ATCC 43099, genome GCF_000025625.1 (Euryarchaeota); 2 of 3 orthologous groups of one pathway present.

- ThrB, Homoserine kinase (COG0083; EC 2.7.1.39): NMAG_RS05995 (WP_004217154.1, 296 aa)
- ThrC, Threonine synthase (COG0498; EC 4.2.3.1): NMAG_RS03945 (WP_004216602.1, 433 aa), NMAG_RS05105 (WP_004216920.1, 441 aa), NMAG_RS06835 (WP_004268151.1, 371 aa), NMAG_RS08435 (WP_004267683.1, 422 aa)
Not found in this genome: SrkA (COG2334)

Pathway or system: Threonine biosynthesis.
